Organism: [Bacteroides] pectinophilus ATCC 43243. Proteins placed by automatic annotation (unreviewed entries).

Sub-pathway: S-adenosyl-L-methionine from L-methionine
Step 1 of 1: methionine adenosyltransferase (EC 2.5.1.6). Genes: metK (BACPEC_03230, B7AWY0)
  L-methionine + ATP + H2O = S-adenosyl-L-methionine + phosphate + diphosphate [RHEA:21080]

Pathway: S-adenosyl-L-methionine biosynthesis (amino-acid biosynthesis) in [Bacteroides] pectinophilus ATCC 43243.
